KBase model GCF_000017845.1: genome-scale metabolic model of Crocosphaera subtropica ATCC 51142

The model has 1065 reactions, 1009 metabolites and 790 genes. Metabolites by compartment: cytosol 937, extracellular space 72.
The model file names no subsystems; reactions are grouped by the subsystem or pathway that their identifiers have in BiGG, VMH, KEGG or MetaCyc, so a group may be only a fragment of its pathway.

Subsystems (reactions, genes):
- Reactions with no subsystem: 220, 209
- Exchange and demand reactions: 74, 0
- Transport: 51, 45
- Purine metabolism: 46, 43
- Porphyrin and chlorophyll metabolism: 45, 47
- Glycerophospholipid metabolism: 43, 15
- Pyrimidine metabolism: 33, 29
- Fatty acid biosynthesis: 30, 23
- Glycolysis / Gluconeogenesis: 21, 34
- Arginine and proline metabolism: 19, 15
- Phenylalanine, tyrosine and tryptophan biosynthesis: 19, 18
- Folate biosynthesis: 18, 15
- Lipopolysaccharide biosynthesis: 18, 7
- Oxidative Phosphorylation: 17, 24
- Ubiquinone and other terpenoid-quinone biosynthesis: 16, 11
- Amino sugar and nucleotide sugar metabolism: 16, 16
- Pentose phosphate pathway: 16, 19
- Glycine, serine and threonine metabolism: 15, 17
- Transport, Inner Membrane: 14, 16
- Terpenoid backbone biosynthesis: 13, 11
- Alanine, aspartate and glutamate metabolism: 13, 19
- Nicotinate and nicotinamide metabolism: 12, 13
- Glyoxylate and dicarboxylate metabolism: 12, 13
- Cysteine and methionine metabolism: 11, 12
- Pantothenate and CoA biosynthesis: 11, 9
- Histidine metabolism: 11, 15
- Inorganic Ion Transport and Metabolism: 10, 38
- Lipopolysaccharide Biosynthesis / Recycling: 10, 0
- Riboflavin metabolism: 9, 6
- Pyruvate metabolism: 9, 12
- Citrate cycle (TCA cycle): 8, 7
- Valine, leucine and isoleucine biosynthesis: 8, 6
- Lysine biosynthesis: 8, 5
- Peptidoglycan biosynthesis: 7, 4
- Starch and sucrose metabolism: 7, 10
- Vitamin B6 metabolism: 7, 7
- Streptomycin biosynthesis: 6, 7
- Alternate Carbon Metabolism: 6, 6
- Thiamine metabolism: 6, 5
- One carbon pool by folate: 6, 3
- Nitrogen metabolism: 6, 10
- Carbon fixation in photosynthetic organisms: 6, 11
- Cofactor and Prosthetic Group Biosynthesis: 5, 10
- Fructose and mannose metabolism: 5, 6
- Lysine degradation: 5, 3
- Propanoate metabolism: 5, 4
- Glutathione metabolism: 4, 8
- Glycerolipid metabolism: 4, 6
- Galactose metabolism: 4, 7
- Methane metabolism: 3, 6
- Phenylalanine metabolism: 3, 3
- Transport, extracellular: 3, 3
- Valine, leucine and isoleucine degradation: 3, 1
- D-Glutamine and D-glutamate metabolism: 3, 3
- Naphthalene degradation: 3, 1
- beta-Alanine metabolism: 3, 4
- Taurine and hypotaurine metabolism: 2, 3
- Inositol phosphate metabolism: 2, 1
- Aminobenzoate degradation: 2, 4
- Sulfur metabolism: 2, 2
- Fatty Acid Degradation: 2, 1
- superpathway of chorismate metabolism: 2, 2
- Citric Acid Cycle: 2, 2
- Lipid A-core biosynthesis (E. coli K-12): 2, 1
- Lipids: 2, 1
- adenosylcobalamin biosynthesis II (aerobic): 2, 2
- D-Alanine metabolism: 2, 1
- aerobic respiration I (cytochrome c): 2, 8
- Tryptophan metabolism: 2, 3
- long-chain fatty acid activation: 2, 10
- Biotin metabolism: 2, 2
- (aminomethyl)phosphonate degradation: 1, 1
- Cysteine Metabolism: 1, 1
- Polycyclic aromatic hydrocarbon degradation: 1, 1
- Transport, Vacuolar: 1, 0
- Purine and Pyrimidine Biosynthesis: 1, 2
- poly(ribitol phosphate) wall teichoic acid biosynthesis I (B. subtilis): 1, 1
- Cyanoamino acid metabolism: 1, 2
- Butirosin and neomycin biosynthesis: 1, 1
- Teichoic acid biosynthesis: 1, 1
- superpathway of phospholipid biosynthesis I (bacteria): 1, 2
- Peptidoglycan Metabolism: 1, 1
- Transport, periplasmatic: 1, 1
- Lipoic acid metabolism: 1, 1
- superoxide radicals degradation: 1, 1
- Dioxin degradation: 1, 1
- Oxidoreduction of electron transfer metabolites: 1, 6
- rubber biosynthesis: 1, 2
- Alanine and Aspartate Metabolism: 1, 1
- heterolactic fermentation: 1, 1
- ATP biosynthesis: 1, 6
- Butanoate metabolism: 1, 10
- Tyrosine metabolism: 1, 1
- superpathway of methylglyoxal degradation: 1, 1
- ophiobolin F biosynthesis: 1, 1
- enterobacterial common antigen biosynthesis: 1, 1
- Quinone Biosynthesis: 1, 1
- Selenocompound metabolism: 1, 1
- pyruvate fermentation to hexanol (engineered): 1, 1
- Carbon fixation pathways in prokaryotes: 1, 2
- Channel-type facilitator: 1, 3
- Styrene degradation: 1, 1
- trehalose biosynthesis I: 1, 1
- Nucleotide Metabolism: 1, 1
- arsenic detoxification (mammals): 1, 1
- superpathway of histidine, purine, and pyrimidine biosynthesis: 1, 2
- Transport, Outer Membrane Porin: 1, 11
- sedoheptulose bisphosphate bypass: 1, 2
- pyruvate fermentation to ethanol II: 1, 2
- pentose phosphate pathway (oxidative branch) I: 1, 1
- Fatty acid activation: 1, 10
- Benzoate degradation: 1, 1
- superpathway of (Kdo)2-lipid A biosynthesis: 1, 0
- trehalose degradation III: 1, 0
- L-isoleucine degradation I: 1, 0
- Toluene degradation: 1, 0
- Valine, leucine, and isoleucine metabolism: 1, 0
- L-leucine degradation I: 1, 0
- Fatty acid synthesis: 1, 0
- L-lysine biosynthesis I: 1, 0

Biomass reaction GramNegativeBiomass auto biomass: 35.5403 H2O + 40.1102 ATP + 0.00309647 NAD + 0.00309647 NADP + 0.00309647 CoA + 0.00309647 FAD + 0.00309647 Pyridoxal phosphate + 0.00309647 S-Adenosyl-L-methionine + 0.219088 L-Glutamate + 0.00309647 Heme + 0.00309647 Mn2+ + 0.50987 Glycine + 0.00309647 Zn2+ + 0.427934 L-Alanine + 0.135407 GTP + 0.285438 L-Lysine + 0.200831 L-Aspartate + 0.00309647 GSH + 0.00309647 Sulfate + 0.246697 L-Arginine + 0.0841036 CTP + 0.219088 L-Glutamine + 0.179456 L-Serine + 0.00309647 TPP + 0.00309647 Cu2+ + 0.127801 L-Methionine + 0.0908319 UTP + 0.00309647 Ca2+ + 0.0472019 L-Tryptophan + 0.154519 L-Phenylalanine + 0.120677 L-Tyrosine + 0.0761465 L-Cysteine + 0.00309647 Tetrahydrofolate + 0.00309647 Cl- + 0.375389 L-Leucine + 0.0199002 dATP + 0.00309647 Putrescine + 0.0792636 L-Histidine + 0.184355 L-Proline + 0.200831 L-Asparagine + 0.00309647 Co2+ + 0.352233 L-Valine + 0.211073 L-Threonine + 0.00309647 Calomide + 0.00309647 10-Formyltetrahydrofolate + 0.00309647 K+ + 0.00309647 Riboflavin + 0.0121452 dGTP + 0.00309647 Mg + 0.00309647 Spermidine + 0.241799 L-Isoleucine + 0.00309647 5-Methyltetrahydrofolate + 0.0121452 dCTP + 0.0199002 TTP + 0.00309647 Siroheme + 0.0250106 Bactoprenyl diphosphate + 0.00309647 Fe2+ + 0.00309647 fe3 + 0.00309647 ACP + 0.00309647 2-Demethylmenaquinone 8 + 0.0250106 core oligosaccharide lipid A + 0.00309647 Menaquinone 8 + 0.010648 phosphatidylethanolamine dioctadecanoyl + 0.010648 Phosphatidylglycerol dioctadecanoyl + 0.00309647 Ubiquinone-8 + 0.0250106 Peptidoglycan polymer (n subunits) + 0.010648 Diisoheptadecanoylphosphatidylethanolamine + 0.010648 Dianteisoheptadecanoylphosphatidylethanolamine + 0.010648 Diisoheptadecanoylphosphatidylglycerol + 0.010648 Dianteisoheptadecanoylphosphatidylglycerol + 0.010648 Stearoylcardiolipin (B. subtilis) + 0.010648 Isoheptadecanoylcardiolipin (B. subtilis) + 0.010648 Anteisoheptadecanoylcardiolipin (B. subtilis) + Protein biosynthesis + DNA replication + RNA transcription => 40 ADP + 39.9969 Phosphate + 0.484609 PPi + 40 H+ + 0.00309647 Dimethylbenzimidazole + 0.00309647 Cobinamide + Biomass + 0.00309647 apo-ACP + 0.0250106 Peptidoglycan polymer (n-1 subunits)